A KEGG organism pathway
Organism: Pseudophryne corroboree (corroboree frog) (Eukaryotes > Animals > Amphibians > Anura)
Projected from a reference pathway through KEGG orthologs, so not all of it need apply to this organism.

## Genes
- CFTR (134932633): cystic fibrosis transmembrane conductance regulator [K05031; EC 5.6.1.6]
- ABCC8 (134968594): ATP-binding cassette subfamily C (CFTR/MRP) member 8 [K05032]
- ABCA1 (134899181): ATP-binding cassette, subfamily A (ABC1), member 1 [K05641]
- ABCA3 (134945424): ATP-binding cassette, subfamily A (ABC1), member 3 [K05643]
- ABCA4 (134958760): ATP-binding cassette, subfamily A (ABC1), member 4 [K05644]
- ABCB6 (134944923): ATP-binding cassette, subfamily B (MDR/TAP), member 6 [K05661]
- ABCB7 (134948900): ATP-binding cassette, subfamily B (MDR/TAP), member 7 [K05662]
- ABCC1 (134945222): ATP-binding cassette, subfamily C (CFTR/MRP), member 1 [K05665; EC 7.6.2.3]
- 134945223: ATP-binding cassette, subfamily C (CFTR/MRP), member 1 [K05665; EC 7.6.2.3]
- ABCC3 (135056049): ATP-binding cassette, subfamily C (CFTR/MRP), member 3 [K05667]
- ABCC5 (134909574): ATP-binding cassette, subfamily C (CFTR/MRP), member 5 [K05668]
- 135050147: ATP-binding cassette, subfamily C (CFTR/MRP), member 13 [K05670]
- ABCC4 (135018469): ATP-binding cassette, subfamily C (CFTR/MRP), member 4 [K05673]
- ABCD1 (134948554): ATP-binding cassette, subfamily D (ALD), member 1 [K05675; EC 7.6.2.4]
- ABCD2 (134932556): ATP-binding cassette, subfamily D (ALD), member 2 [K05676; EC 7.6.2.4]
- ABCD3 (134957739): ATP-binding cassette, subfamily D (ALD), member 3 [K05677; EC 7.6.2.4]
- ABCG1 (135050292): ATP-binding cassette, subfamily G (WHITE), member 1 [K05679]
- ABCG4 (134966120): ATP-binding cassette, subfamily G (WHITE), member 4 [K05680]
- ABCG8 (134910384): ATP-binding cassette, subfamily G (WHITE), member 8 (sterolin 2) [K05684]

The pathway described above: ABC transporters - Pseudophryne corroboree (corroboree frog)
KEGG pathway pcob02010
Class: Environmental Information Processing > Membrane transport

The ATP-binding cassette (ABC) transporters form one of the largest known protein families, and are widespread in bacteria, archaea, and eukaryotes. They couple ATP hydrolysis to active transport of a wide variety of substrates such as ions, sugars, lipids, sterols, peptides, proteins, and drugs. The structure of a prokaryotic ABC transporter usually consists of three components; typically two integral membrane proteins each having six transmembrane segments, two peripheral proteins that bind and hydrolyze ATP, and a periplasmic (or lipoprotein) substrate-binding protein. Many of the genes for the three components form operons as in fact observed in many bacterial and archaeal genomes. On the other hand, in a typical eukaryotic ABC transporter, the membrane spanning protein and the ATP-binding protein are fused, forming a multi-domain protein with the membrane-spanning domain (MSD) and the nucleotide-binding domain (NBD).
